Purine biosynthesis in Skermania piniformis DSM 43998

Genome GCF_019285775.1 (Actinomycetota); 17 of 20 orthologous groups present.

- PurF, Glutamine phosphoribosylpyrophosphate amidotransferase (COG0034; EC 2.4.2.14): KV203_RS16855 (WP_066474079.1, 521 aa)
- PurD, Phosphoribosylamine-glycine ligase (COG0151; EC 6.3.4.13): KV203_RS16975 (WP_066474305.1, 426 aa)
- PurN, Folate-dependent phosphoribosylglycinamide formyltransferase (COG0299; EC 2.1.2.2): KV203_RS15225 (WP_083530208.1, 224 aa)
- PurU, Formyltetrahydrofolate hydrolase (COG0788; EC 3.5.1.10): KV203_RS02655 (WP_246600507.1, 295 aa)
- PurL1, Phosphoribosylformylglycinamidine (FGAM) synthase, synthetase domain (COG0046; EC 6.3.5.3): KV203_RS16880 (WP_066474089.1, 773 aa)
- PurL2, Phosphoribosylformylglycinamidine (FGAM) synthase, glutamine amidotransferase domain (COG0047; EC 6.3.5.3): KV203_RS16900 (WP_066474116.1, 224 aa)
- PurS, Phosphoribosylformylglycinamidine (FGAM) synthase, PurS subunit (COG1828; EC 6.3.5.3): KV203_RS16905 (WP_066474117.1, 77 aa)
- PurM, Phosphoribosylaminoimidazole (AIR) synthetase (COG0150; EC 6.3.3.1): KV203_RS16850 (WP_066474076.1, 358 aa)
- PurK, Phosphoribosylaminoimidazole carboxylase (NCAIR synthetase) (COG0026; EC 6.3.4.18): KV203_RS15625 (WP_246600968.1, 389 aa)
- PurE, Phosphoribosylcarboxyaminoimidazole (NCAIR) mutase (COG0041; EC 5.4.99.18): KV203_RS15620 (WP_066472958.1, 170 aa)
- PurC, Phosphoribosylaminoimidazole-succinocarboxamide (SAICAR) synthase (COG0152; EC 6.3.2.6): KV203_RS16940 (WP_066474136.1, 301 aa)
- PurB, Adenylosuccinate lyase (COG0015; EC 4.3.2.2): KV203_RS16955 (WP_066474304.1, 454 aa)
- PurH, Phosphoribosylaminoimidazolecarboxamide formyltransferase (AICAR transformylase) (COG0138; EC 2.1.2.3): KV203_RS15220 (WP_066473008.1, 517 aa)
- PurA, Adenylosuccinate synthase (COG0104; EC 6.3.4.4): KV203_RS17920 (WP_066469483.1, 429 aa)
- GuaB, IMP dehydrogenase/GMP reductase (COG0516; EC 1.1.1.205): KV203_RS04385 (WP_066468792.1, 503 aa), KV203_RS04390 (WP_066468550.1, 384 aa), KV203_RS10620 (WP_066475152.1, 476 aa)
- GuaA1, GMP synthase, glutamine amidotransferase domain (COG0518; EC 6.3.5.2): KV203_RS15035 (WP_066471362.1, 516 aa)
- GuaA2, GMP synthase, PP-ATPase domain/subunit (COG0519; EC 6.3.5.2): KV203_RS15035 (WP_066471362.1, 516 aa)
Not found in this genome: PurT (COG0027), PurP (COG1759), PurO (COG3363)
